# Glutathione metabolism - Macrococcus brunensis
KEGG pathway mbru00480
Organism: Macrococcus brunensis (Prokaryotes > Bacteria > Bacilli > Macrococcus)
The steps and any description are KEGG's general ones. This genome's genes are matched to them by orthology.
Class: Metabolism > Metabolism of other amino acids

## Reactions
- 5-Oxoproline => L-Glutamate. ATP + 5-Oxoproline + 2 H2O <=> ADP + Orthophosphate + L-Glutamate (R00251, EC 3.5.2.9). Catalysed by 5-oxoprolinase (ATP-hydrolysing) subunit A: MGG13_09810.
- NADPH + Glutathione disulfide => NADP+ + Glutathione. 2 Glutathione + NADP+ <=> Glutathione disulfide + NADPH + H+ (R00115, EC 1.8.1.7). Catalysed by glutathione reductase (NADPH): MGG13_07710.
- Glutathione => Glutathione disulfide. Hydrogen peroxide + 2 Glutathione <=> Glutathione disulfide + 2 H2O (R00274, EC 1.11.1.9). Catalysed by glutathione peroxidase: MGG13_10260.
- NADP+ => NADPH. Isocitrate + NADP+ <=> 2-Oxoglutarate + CO2 + NADPH + H+ (R00267, EC 1.1.1.42). Catalysed by isocitrate dehydrogenase: icd (MGG13_07835).
- NADP+ => NADPH. 6-Phospho-D-gluconate + NADP+ <=> D-Ribulose 5-phosphate + CO2 + NADPH + H+ (R01528, EC 1.1.1.44). Catalysed by 6-phosphogluconate dehydrogenase: gndA (MGG13_06660).
- NADP+ => NADPH. beta-D-Glucose 6-phosphate + NADP+ <=> D-Glucono-1,5-lactone 6-phosphate + NADPH + H+ (R02736, EC 1.1.1.363, 1.1.1.49). Catalysed by glucose-6-phosphate 1-dehydrogenase: zwf (MGG13_06645).
- Putrescine => Spermidine. S-Adenosylmethioninamine + Putrescine <=> 5'-Methylthioadenosine + Spermidine (R01920, EC 2.5.1.16). Catalysed by spermidine synthase: speE (MGG13_09335).
- Cadaverine => Aminopropylcadaverine. S-Adenosylmethioninamine + Cadaverine <=> 5'-Methylthioadenosine + Aminopropylcadaverine (R08359, EC 2.5.1.16). Catalysed by spermidine synthase: speE.

## Compounds on the reference map, across all species
NADPH; NADP+; Acetyl-CoA; L-Glutamate; Glycine; Glutathione; Ascorbate; L-Ornithine; L-Cysteine; Glutathione disulfide; Putrescine; L-Amino acid; Spermidine; gamma-L-Glutamyl-L-cysteine; Spermine; RX; Cys-Gly; Cadaverine; 5-Oxoproline; Trypanothione; R-S-Glutathione; Trypanothione disulfide; Bis-gamma-glutamylcystine; (5-L-Glutamyl)-L-amino acid; Dehydroascorbate; S-Substituted L-cysteine; S-Substituted N-acetyl-L-cysteine; R-S-Cysteinylglycine; Glutathionylspermidine; Glutathionylspermine; Bis(glutathionyl)spermine; Bis(glutathionyl)spermine disulfide; Aminopropylcadaverine; Glutathionylaminopropylcadaverine; Homotrypanothione; Homotrypanothione disulfide; Tryparedoxin; Tryparedoxin disulfide

## Related pathways
- Arginine biosynthesis; Alanine, aspartate and glutamate metabolism; Cysteine and methionine metabolism; Taurine and hypotaurine metabolism; Cyanoamino acid metabolism
